Organism: Mus musculus
Source: Rat Genome Database disease ontology annotations
Evidence codes: ISO sequence orthology

Genes annotated directly (2):
- Tmc6 (transmembrane channel-like gene family 6): ISO from ClinVar PMID:12426567 | susceptibility, ISO from OMIM
- Tmc8 (transmembrane channel-like gene family 8): ISO from ClinVar PMID:25741868

Disease: Epidermodysplasia Verruciformis 1
Identifier: DOID:9004020
Synonyms: EV1
Parent terms: is a epidermodysplasia verruciformis
